2079482.3 (emmamglass/ProbioticsAndWomensHealth): Synthesis and degradation of ketone bodies
Organism: Corynebacterium neomassiliense
3 reactions and 4 genes.
The model file names no subsystems; reactions are grouped by the subsystem or pathway that their identifiers have in BiGG, VMH, KEGG or MetaCyc, so a group may be only a fragment of its pathway.
Gene identifiers with a prefix, such as ccro:CMC5_035050, appear to be sequence matches in KEGG and can belong to other species.

1. 3-Hydroxybutanoate:Nad+ Oxidoreductase, Glyoxysome, EC 1.1.1.30
   (R)-3-Hydroxybutanoate + NAD <=> NADH + H+ + Acetoacetate  (cytosol)
   Genes: ccro:CMC5_035050

2. Succinyl-Coa:Acetoacetate Coa-Transferase, EC 2.8.3.5
   Acetoacetate + Succinyl-CoA <=> Succinate + Acetoacetyl-CoA  (cytosol)
   Genes: amq:AMETH_5296 or ldn:H9L06_06415

3. Hydroxymethylglutaryl Coa Synthase, Mitochondrial, EC 2.3.3.10, 4.1.3.5
   H2O + Acetyl-CoA + Acetoacetyl-CoA => HMG-CoA + CoA + H+  (cytosol)
   Genes: cva:CVAR_1984